EMBL GEMs Chryseobacterium daeguense DSM 19388: Lipopolysaccharide Biosynthesis / Recycling
Organism: Chryseobacterium daeguense DSM 19388
45 reactions and 18 genes.
The model file names no subsystems; reactions are grouped by the subsystem or pathway that their identifiers have in BiGG, VMH, KEGG or MetaCyc, so a group may be only a fragment of its pathway.

- D-Arabinose 5-phosphate + H2O + Phosphoenolpyruvate => 3-Deoxy-D-manno-octulosonate 8-phosphate + Phosphate in the cytosol. 3-deoxy -D-manno-octulosonic -acid 8-phosphate synthase (EC 2.5.1.55), encoded by WP_027379298.1.
- H2O + 3-Deoxy-D-manno-octulosonate 8-phosphate => 3-Deoxy-D-manno-2-octulosonate + Phosphate in the cytosol. 3-deoxy-manno-octulosonate-8-phosphatase (EC 3.1.3.45), encoded by WP_027378649.1.
- CTP + 3-Deoxy-D-manno-2-octulosonate => CMP-3-deoxy-D-manno-octulosonate + Diphosphate in the cytosol. 3-deoxy-manno-octulosonate cytidylyltransferase (EC 2.7.7.38), encoded by WP_027381520.1.
- CMP-3-deoxy-D-manno-octulosonate + 2,3,2'3'-Tetrakis(beta-hydroxymyristoyl)-D-glucosaminyl-1,6-beta-D-glucosamine 1,4'-bisphosphate => CMP + H+ + KDO-lipid IV(A) in the cytosol. 3-deoxy-D-manno-octulosonic acid transferase (EC 2.4.99.12), encoded by WP_027381339.1.
- CMP-3-deoxy-D-manno-octulosonate + KDO-lipid IV(A) => CMP + H+ + KDO(2)-lipid IV(A) in the cytosol. 3-deoxy-D-manno-octulosonic acid transferase (EC 2.4.99.13), encoded by WP_027381339.1.
- Dodecanoyl-ACP (n-C12:0ACP) + KDO(2)-lipid IV(A) => Acyl carrier protein + KDO(2)-lipid IV(A) with laurate in the cytosol. Endotoxin Synthesis (lauroyl transferase) (EC 2.3.1.241), no gene assigned.
- (R)-3-Hydroxytetradecanoyl-[acyl-carrier protein] + UDP-N-acetyl-D-glucosamine <=> Acyl carrier protein + UDP-3-O-(3-hydroxytetradecanoyl)-N-acetylglucosamine in the cytosol. UDP-N-acetylglucosamine acyltransferase (EC 2.3.1.129), encoded by WP_027379801.1 or (WP_002976354.1 and WP_027379801.1).
- (R)-3-Hydroxytetradecanoyl-[acyl-carrier protein] + UDP-2-N-acetylglucose-2,3-diamine <=> Acyl carrier protein + H+ + UDP-3-N-(3-hydroxytetradecanoyl)-2-N-acetylglucosediamine in the cytosol. UDP-2-N-acetylglucose-2,3-diamine acyltransferase, encoded by WP_027379801.1.
- H2O + UDP-3-N-(3-hydroxytetradecanoyl)-2-N-acetylglucosediamine => Acetate + UDP-3-N-(3-hydroxytetradecanoyl)-glucose-2,3-diamine in the cytosol. UDP-3-N-2-N-acetylglucosediamine deacetylase, no gene assigned.
- (R)-3-Hydroxytetradecanoyl-[acyl-carrier protein] + UDP-3-N-(3-hydroxytetradecanoyl)-glucose-2,3-diamine => Acyl carrier protein + H+ + UDP-2,3-bis(3-hydroxytetradecanoyl)glucosediamine in the cytosol. UDP-3-N-(3-hydroxymyristoyl)glucosediamine 2-N-acyltransferase, encoded by WP_027379803.1.
- 2,3-Bis(3-hydroxytetradecanoyl)-beta-D-glucosediamine 1-phosphate + UDP-2,3-bis(3-hydroxytetradecanoyl)glucosediamine => H+ + UDP + Lipid A Disaccharide (glucosediaminyl) in the cytosol. Lipid A disaccaride synthase (glucosediaminyl), encoded by WP_027381371.1.
- ATP + Lipid A Disaccharide (glucosediaminyl) => ADP + H+ + 2,3,2'3'-Tetrakis(beta-hydroxymyristoyl)-D-glucosaminyl-1,6-beta-D-glucosediaminyl 1,4'-bisphosphate in the cytosol. Tetraacyldisaccharide 4'kinase (glucosediaminyl), encoded by WP_027381395.1.
- CMP-3-deoxy-D-manno-octulosonate + 2,3,2'3'-Tetrakis(beta-hydroxymyristoyl)-D-glucosaminyl-1,6-beta-D-glucosediaminyl 1,4'-bisphosphate => CMP + H+ + KDO-lipid IV(A) (glucosediaminyl) in the cytosol. 3-deoxy-D-manno-octulosonic acid transferase (glucosediaminyl), encoded by WP_027381339.1.
- CMP-3-deoxy-D-manno-octulosonate + KDO-lipid IV(A) (glucosediaminyl) => CMP + H+ + KDO(2)-lipid IV(A) (glucosediaminyl) in the cytosol. 3-deoxy-D-manno-octulosonic acid transferase (glucosediaminyl), encoded by WP_027381339.1.
- Dodecanoyl-ACP (n-C12:0ACP) + KDO(2)-lipid IV(A) (glucosediaminyl) => Acyl carrier protein + KDO(2)-lipid IV(A) with laurate (glucosediaminyl) in the cytosol. Endotoxin Synthesis (lauroyl transferase) (glucosediaminyl), no gene assigned.
- Myristoyl-ACP (n-C14:0ACP) + KDO(2)-lipid IV(A) with laurate (glucosediaminyl) => Acyl carrier protein + KDO(2)-lipid (A) (glucosediaminyl) in the cytosol. Endotoxin Synthesis (myristoyl transferase) (glucosediaminyl), no gene assigned.
- ADP-L-glycero-D-manno-heptose + KDO(2)-lipid (A) (glucosediaminyl) => ADP + H+ + Heptosyl-kdo2-lipidA (glucosediaminyl) in the cytosol. Heptosyltransferase I (LPS core synthesis) (glucosediaminyl), no gene assigned.
- ADP-L-glycero-D-manno-heptose + Heptosyl-kdo2-lipidA (glucosediaminyl) => ADP + H+ + Heptosyl-heptosyl-kdo2-lipidA (glucosediaminyl) in the cytosol. Heptosyltransferase II (LPS core synthesis) (glucosediaminyl), no gene assigned.
- UDPglucose + Heptosyl-heptosyl-kdo2-lipidA (glucosediaminyl) => H+ + UDP + Glucosyl-heptosyl-heptosyl-kdo2-lipidA (glucosediamine) in the cytosol. Glucosyltransferase (LPS core synthesis) (glucosediamine) (glucosyl-(1->4Hep1)-heptosyl-(1->3)-heptosyl-(1->5)-kdo2-lipidA), encoded by WP_027381162.1.
- ADP-L-glycero-D-manno-heptose + Glucosyl-heptosyl-heptosyl-kdo2-lipidA (glucosediamine) => ADP + H+ + Heptosyl-glucosyl-heptosyl-heptosyl-kdo2-lipidA (glucosediamine) in the cytosol. Heptosyltransferase (LPS core synthesis) (glucosediamine) (heptosyl-(1->3Hep2)-glucosyl-(1->4Hep1)-heptosyl-(1->3)-heptosyl-(1->5)-kdo2-lipidA), no gene assigned.
- ATP [cytosol] + H2O [cytosol] + Heptosyl-glucosyl-heptosyl-heptosyl-kdo2-lipidA (glucosediamine) [cytosol] => ADP [cytosol] + H+ [cytosol] + Phosphate [cytosol] + Heptosyl-glucosyl-heptosyl-heptosyl-kdo2-lipidA (glucosediamine) [periplasm]. Geobacter metallireucens modelified lipid A transport via ABC system (periplasm), encoded by WP_027380459.1.
- Undecaprenyl phosphate-4-amino-4-deoxy-L-arabinose + Heptosyl-glucosyl-heptosyl-heptosyl-kdo2-lipidA (glucosediamine) => Undecaprenyl phosphate + 4-Amino-4-deoxy-L-arabinose modified core oligosaccharide lipid A (G. metallireducens, variant 2) in the periplasm. 4-amino-4-deoxy-L-arabinotransferase (LPS lipid A modification, periplasmic face of membrane)), no gene assigned.
- ATP [cytosol] + H2O [cytosol] + 4-Amino-4-deoxy-L-arabinose modified core oligosaccharide lipid A (G. metallireducens, variant 2) [periplasm] => ADP [cytosol] + H+ [cytosol] + Phosphate [cytosol] + 4-Amino-4-deoxy-L-arabinose modified core oligosaccharide lipid A (G. metallireducens, variant 2) [extracellular space]. G. metallireducens core lipid A transport via ABC system (periplasm to extracellular), no gene assigned.
- Undecaprenyl phosphate [periplasm] => Undecaprenyl phosphate [cytosol]. Undecaprenyl phosphate transport (cytoplasm to periplasm), no gene assigned.
- H2O + UDP-2,3-bis(3-hydroxytetradecanoyl)glucosediamine => 2 H+ + UMP + 2,3-Bis(3-hydroxytetradecanoyl)-beta-D-glucosediamine 1-phosphate in the cytosol. UDP-N-2,N-3-di-(3-hydroxyacyl)glucosediamine pyrophosphatase, encoded by WP_034752570.1.
- H2O + UDP-3-O-(3-hydroxytetradecanoyl)-N-acetylglucosamine => Acetate + UDP-3-O-(3-hydroxytetradecanoyl)-D-glucosamine in the cytosol. UDP-3-O-acetylglucosamine deacetylase (EC 3.5.1.108), encoded by WP_027379802.1.
- (R)-3-Hydroxytetradecanoyl-[acyl-carrier protein] + UDP-3-O-(3-hydroxytetradecanoyl)-D-glucosamine => Acyl carrier protein + H+ + UDP-2,3-bis(3-hydroxytetradecanoyl)glucosamine in the cytosol. UDP-3-O-(3-hydroxymyristoyl)glucosamine acyltransferase (EC 2.3.1.191), encoded by WP_027379803.1.
- 2,3-Bis(3-hydroxytetradecanoyl)-beta-D-glucosaminyl 1-phosphate + UDP-2,3-bis(3-hydroxytetradecanoyl)glucosamine => H+ + Lipid A Disaccharide + UDP in the cytosol. Lipid A disaccaride synthase (EC 2.4.1.182), encoded by WP_027381371.1.
- ATP + Lipid A Disaccharide => ADP + H+ + 2,3,2'3'-Tetrakis(beta-hydroxymyristoyl)-D-glucosaminyl-1,6-beta-D-glucosamine 1,4'-bisphosphate in the cytosol. Tetraacyldisaccharide 4'kinase (EC 2.7.1.130), encoded by WP_027381395.1.
- H2O + UDP-2,3-bis(3-hydroxytetradecanoyl)glucosamine => 2 H+ + 2,3-Bis(3-hydroxytetradecanoyl)-beta-D-glucosaminyl 1-phosphate + UMP in the cytosol. UDP-sugar hydrolase (EC 3.6.1.54), encoded by WP_034752570.1.
- KDO(2)-lipid IV(A) with laurate + Myristoyl-ACP (n-C14:0ACP) => Acyl carrier protein + KDO(2)-lipid (A) in the cytosol. Endotoxin Synthesis (myristoyl transferase) (EC 2.3.1.243), no gene assigned.
- ATP [cytosol] + H2O [cytosol] + KDO(2)-lipid (A) [cytosol] => ADP [cytosol] + H+ [cytosol] + Phosphate [cytosol] + KDO(2)-lipid (A) [periplasm]. Lipid A transport via ABC system (periplasm), encoded by WP_027380459.1.
- KDO(2)-lipid (A) + Phosphatidylethanolamine (dihexadec-9enoyl, n-C16:1) => 1,2-Diacyl-sn-glycerol (dihexadec-9-enoyl, n-C16:1) + Phosphoethanolamine KDO(2)-lipid (A) in the periplasm. Phosphoethanolamine transferase (c-C16:1), no gene assigned.
- Phosphoethanolamine KDO(2)-lipid (A) [periplasm] => Phosphoethanolamine KDO(2)-lipid (A) [extracellular space]. Phosphoethanolamine lipid A transport via vector (periplasm to extracellular), no gene assigned.
- KDO(2)-lipid (A) + Phosphatidylethanolamine (dioctadec-11-enoyl, n-C18:1) => 1,2-Diacyl-sn-glycerol (dioctadec-11-enoyl, n-C18:1) + Phosphoethanolamine KDO(2)-lipid (A) in the periplasm. Phosphoethanolamine transferase (c-C16:1), no gene assigned.
- Sedoheptulose 7-phosphate => D-Glycero-D-manno-heptose 7-phosphate in the cytosol. Sedoheptulose 7-phosphate isomerase (EC 5.3.1.28), no gene assigned.
- ATP + D-Glycero-D-manno-heptose 7-phosphate => ADP + D-Glycero-D-manno-heptose 1,7-bisphosphate + H+ in the cytosol. D-glycero-D-manno-heptose 7-phosphate kinase, encoded by WP_027378472.1.
- D-Glycero-D-manno-heptose 1,7-bisphosphate + H2O => D-Glycero-D-manno-heptose 1-phosphate + Phosphate in the cytosol. D-glycero-D-manno-heptose 1,7-bisphosphate phosphatase, no gene assigned.
- ATP + D-Glycero-D-manno-heptose 1-phosphate + H+ => ADP-D-glycero-D-manno-heptose + Diphosphate in the cytosol. D-glycero-D-manno-hepose 1-phosphate adenyltransferase (EC 2.7.7.70), encoded by WP_027378472.1.
- ADP-D-glycero-D-manno-heptose => ADP-L-glycero-D-manno-heptose in the cytosol. ADP-D-glycero-D-manno-heptose epimerase (EC 5.1.3.20), encoded by WP_027378385.1.
- NAD+ + UDP-N-acetyl-D-glucosamine <=> H+ + NADH + UDP-2-acetamido-2-deoxy-alpha-D-ribo-hexopyranos-3-ulose in the cytosol. UDP-N-acetylglucosamine 3-dehydrogenase, NAD-dependent, encoded by WP_027380784.1.
- L-Glutamate + UDP-2-acetamido-2-deoxy-alpha-D-ribo-hexopyranos-3-ulose <=> 2-Oxoglutarate + UDP-2-N-acetylglucose-2,3-diamine in the cytosol. UDP-2-acetamido-2-deoxy-alpha-D-ribo-hexopyranos-3-ulose 3-aminotransferase, encoded by WP_027378468.1.
- L-Glutamate + UDP-4-keto-pyranose <=> 2-Oxoglutarate + Uridine 5''-diphospho-{beta}-4-deoxy-4-amino-L-arabinose in the cytosol. UDP-4''-ketopentose:UDP-4-amino-4-deoxy-L-arabinose aminotransferase (EC 2.6.1.87), encoded by WP_027379835.1.
- NAD+ + UDP-D-glucuronate => CO2 + NADH + UDP-4-keto-pyranose in the cytosol. UDP-glucuronate C-4'' decarboxylase (EC 1.1.1.305), no gene assigned.
- Undecaprenyl phosphate-4-amino-4-deoxy-L-arabinose [cytosol] => Undecaprenyl phosphate-4-amino-4-deoxy-L-arabinose [periplasm]. Transport (cytoplasm to periplasm), no gene assigned.